FAD biosynthesis in Poriferisphaera corsica

Class: Cofactor biosynthesis. Proteins placed by automatic annotation (unreviewed entries).

Sub-pathway: FAD from FMN
Step 1 of 1: FAD synthase (EC 2.7.7.2); riboflavin kinase (EC 2.7.1.26). Genes: ribF (KS4_19300, A0A517YUH0)
  FMN + ATP + H(+) = FAD + diphosphate [RHEA:17237]
  riboflavin + ATP = FMN + ADP + H(+) [RHEA:14357]
